EMBL GEMs Ilumatobacter coccineus YM16 304: Pentose and glucuronate interconversions
Organism: Ilumatobacter coccineus YM16 304
3 reactions and 3 genes.
The model file names no subsystems; reactions are grouped by the subsystem or pathway that their identifiers have in BiGG, VMH, KEGG or MetaCyc, so a group may be only a fragment of its pathway.

1. Ribitol transport in via proton symporter (Rbtt2)
   H+ [extracellular space] + Ribitol [extracellular space] -> H+ [cytosol] + Ribitol [cytosol]

2. Ribitol dehydrogenase (RBTDG), EC 1.1.1.56
   NAD+ + Ribitol <-> H+ + NADH + D-Ribulose  (cytosol)
   Genes: WP_015441107.1 or WP_015441747.1

3. RBK Dr (RBK_Dr), EC 2.7.1.16, 2.7.1.47
   ATP + D-Ribulose -> ADP + H+ + D-Ribulose 5-phosphate  (cytosol)
   Genes: WP_015443580.1